MapMan bin: Lipid metabolism > lipid-A biosynthesis > UDP-N-acetylglucosamine O-acyltransferase (LpxA)
Species: Spirodela polyrhiza
Database: MapMan bin assignment (MapMan store resource 545)
Identifier: 5.6.1
Parent bin: Lipid metabolism > lipid-A biosynthesis

Genes assigned to this bin (1):
- spipo21g0031100
